Organism: Nocardioides oleivorans. Proteins placed by automatic annotation (unreviewed entries).

Sub-pathway: L-seryl-tRNA(Sec) from L-serine and tRNA(Sec)
Step 1 of 1: serine--tRNA ligase (EC 6.1.1.11). Genes: serS (EUA93_07270, A0A4Q2RY06)
  tRNA(Sec) + L-serine + ATP = L-seryl-tRNA(Sec) + AMP + diphosphate + H(+) [RHEA:42580]
  tRNA(Ser) + L-serine + ATP = L-seryl-tRNA(Ser) + AMP + diphosphate + H(+) [RHEA:12292]

Pathway: selenocysteinyl-tRNA(Sec) biosynthesis (aminoacyl-trna biosynthesis) in Nocardioides oleivorans.
